Path2Models BMID000000141359: Styrene degradation
Organism: Drosophila persimilis
3 reactions and 4 genes.
The model assigns no subsystems; reactions are grouped by the KEGG pathway of their KEGG reaction, so a group may be only a fragment of its pathway. Arrows are two-way because the pipeline did not curate directions.

- 4-maleylacetoacetate ⇌ 4-fumarylacetoacetate(2-) in the intracellular. 4-Maleylacetoacetate cis-trans-isomerase (EC 5.2.1.2), encoded by LOC6595145 [Dper_GL13668] or LOC6595144 [Dper_GL13669].
- H2O + 4-fumarylacetoacetate(2-) ⇌ H(+) + acetoacetate + fumarate(2-) in the intracellular. 4-fumarylacetoacetate fumarylhydrolase (EC 3.7.1.2), encoded by Faa [Dper_GL16789].
- H(+) + 4-maleylacetoacetate ⇌ homogentisate + dioxygen in the intracellular. Homogentisate:oxygen 1,2-oxidoreductase (decyclizing) (EC 1.13.11.5), encoded by hgo [Dper_GL19546].